A KEGG organism pathway
Organism: Marivirga harenae (Prokaryotes > Bacteria > Bacteroidota > Marivirga)
Projected from a reference pathway through KEGG orthologs, so not all of it need apply to this organism.

[Reaction sequence 1]
Step 1: alpha-D-Glucose => alpha-D-Glucose 6-phosphate. ATP + alpha-D-Glucose <=> ADP + alpha-D-Glucose 6-phosphate (R01786, EC 2.7.1.2). Catalysed by glucokinase: Q3Y49_08520. Alternatively: Polyphosphate + alpha-D-Glucose <=> Polyphosphate + alpha-D-Glucose 6-phosphate (R02189, EC 2.7.1.63). Catalysed by polyphosphate glucokinase: Q3Y49_01730.
Step 2: alpha-D-Glucose 6-phosphate <=> D-Fructose 6-phosphate (R13199, EC 5.3.1.9). Catalysed by glucose-6-phosphate isomerase: pgi (Q3Y49_11445); glucose/mannose-6-phosphate isomerase: Q3Y49_12820.
Step 3: D-Fructose 6-phosphate => D-Fructose 1,6-bisphosphate. ATP + D-Fructose 6-phosphate <=> ADP + D-Fructose 1,6-bisphosphate (R00756, EC 2.7.1.11). Catalysed by 6-phosphofructokinase 1: pfkA (Q3Y49_16435), pfkA (Q3Y49_08510).
Step 4: D-Fructose 1,6-bisphosphate <=> Glycerone phosphate + D-Glyceraldehyde 3-phosphate (R01068, EC 4.1.2.13). Catalysed by fructose-bisphosphate aldolase, class II: fbaA (Q3Y49_13015).
Step 5: Glycerone phosphate <=> D-Glyceraldehyde 3-phosphate. D-Glyceraldehyde 3-phosphate <=> Glycerone phosphate (R01015, EC 5.3.1.1). Catalysed by triosephosphate isomerase (TIM): tpiA (Q3Y49_06725).
Step 6: D-Glyceraldehyde 3-phosphate <=> 3-Phospho-D-glyceroyl phosphate. D-Glyceraldehyde 3-phosphate + Orthophosphate + NAD+ <=> 3-Phospho-D-glyceroyl phosphate + NADH + H+ (R01061, EC 1.2.1.12). Catalysed by glyceraldehyde 3-phosphate dehydrogenase (phosphorylating): gap (Q3Y49_17350).
Step 7: 3-Phospho-D-glyceroyl phosphate <=> 3-Phospho-D-glycerate. ATP + 3-Phospho-D-glycerate <=> ADP + 3-Phospho-D-glyceroyl phosphate (R01512, EC 2.7.2.3). Catalysed by phosphoglycerate kinase: Q3Y49_11180.
Step 8: 3-Phospho-D-glycerate <=> 2-Phospho-D-glycerate. 2-Phospho-D-glycerate <=> 3-Phospho-D-glycerate (R01518, EC 5.4.2.12). Catalysed by 2,3-bisphosphoglycerate-independent phosphoglycerate mutase: gpmI (Q3Y49_05365).
Step 9: 2-Phospho-D-glycerate <=> Phosphoenolpyruvate. 2-Phospho-D-glycerate <=> Phosphoenolpyruvate + H2O (R00658, EC 4.2.1.11). Catalysed by enolase 1/2/3: eno (Q3Y49_09290).
Step 10: Phosphoenolpyruvate => Pyruvate. ATP + Pyruvate <=> ADP + Phosphoenolpyruvate (R00200, EC 2.7.1.40). Catalysed by pyruvate kinase: pyk (Q3Y49_11525).

[Reaction sequence 2]
Step 1: Oxaloacetate => Phosphoenolpyruvate. ATP + Oxaloacetate <=> ADP + Phosphoenolpyruvate + CO2 (R00341, EC 4.1.1.49). Catalysed by phosphoenolpyruvate carboxykinase (ATP): pckA (Q3Y49_15495).
Step 2: Phosphoenolpyruvate <=> 2-Phospho-D-glycerate. Reaction R00658 (eno), as in step 9 of reaction sequence 1.
Step 3: 2-Phospho-D-glycerate <=> 3-Phospho-D-glycerate. Reaction R01518 (gpmI), as in step 8 of reaction sequence 1.
Step 4: 3-Phospho-D-glycerate <=> 3-Phospho-D-glyceroyl phosphate. Reaction R01512 (Q3Y49_11180), as in step 7 of reaction sequence 1.
Step 5: 3-Phospho-D-glyceroyl phosphate <=> D-Glyceraldehyde 3-phosphate. Reaction R01061 (gap), as in step 6 of reaction sequence 1.
Step 6: D-Glyceraldehyde 3-phosphate <=> Glycerone phosphate. Reaction R01015 (tpiA), as in step 5 of reaction sequence 1.
Step 7: Glycerone phosphate + D-Glyceraldehyde 3-phosphate <=> D-Fructose 1,6-bisphosphate. Reaction R01068 (fbaA), as in step 4 of reaction sequence 1.
Step 8: D-Fructose 1,6-bisphosphate => D-Fructose 6-phosphate. D-Fructose 1,6-bisphosphate + H2O <=> D-Fructose 6-phosphate + Orthophosphate (R00762, EC 3.1.3.11). Catalysed by fructose-1,6-bisphosphatase I: fbp (Q3Y49_08305); fructose-1,6-bisphosphatase III: Q3Y49_18025.

[Reaction sequence 3]
Step 1: Pyruvate + Thiamin diphosphate => 2-(alpha-Hydroxyethyl)thiamine diphosphate. Pyruvate + Thiamin diphosphate <=> 2-(alpha-Hydroxyethyl)thiamine diphosphate + CO2 (R00014, EC 1.2.4.1). Catalysed by pyruvate dehydrogenase E1 component subunit alpha: pdhA (Q3Y49_04450); pyruvate dehydrogenase E1 component subunit beta: Q3Y49_16360.
Step 2: 2-(alpha-Hydroxyethyl)thiamine diphosphate + Enzyme N6-(lipoyl)lysine <=> [Dihydrolipoyllysine-residue acetyltransferase] S-acetyldihydrolipoyllysine + Thiamin diphosphate (R03270, EC 1.2.4.1). Catalysed by pyruvate dehydrogenase E1 component subunit alpha: pdhA; pyruvate dehydrogenase E1 component subunit beta: Q3Y49_16360.
Step 3: [Dihydrolipoyllysine-residue acetyltransferase] S-acetyldihydrolipoyllysine <=> Acetyl-CoA + Enzyme N6-(dihydrolipoyl)lysine. Acetyl-CoA + Enzyme N6-(dihydrolipoyl)lysine <=> CoA + [Dihydrolipoyllysine-residue acetyltransferase] S-acetyldihydrolipoyllysine (R02569, EC 2.3.1.12). Catalysed by pyruvate dehydrogenase E2 component (dihydrolipoyllysine-residue acetyltransferase): Q3Y49_16070.
Alternative to steps 1-3: Pyruvate => Acetyl-CoA. Pyruvate + CoA + NAD+ <=> Acetyl-CoA + CO2 + NADH + H+ (R00209, EC 1.2.1.104). Catalysed by pyruvate dehydrogenase E1 component subunit alpha: pdhA; pyruvate dehydrogenase E1 component subunit beta: Q3Y49_16360; dihydrolipoyl dehydrogenase: Q3Y49_13525, lpdA (Q3Y49_03215), lpdA (Q3Y49_09610); pyruvate dehydrogenase E2 component (dihydrolipoyllysine-residue acetyltransferase): Q3Y49_16070. Alternatively: 2 Reduced ferredoxin + Acetyl-CoA + CO2 + 2 H+ <=> 2 Oxidized ferredoxin + Pyruvate + CoA (R01196, EC 1.2.7.1, 1.2.7.11). Catalysed by 2-oxoglutarate/2-oxoacid ferredoxin oxidoreductase subunit alpha: Q3Y49_14550; 2-oxoglutarate/2-oxoacid ferredoxin oxidoreductase subunit beta: Q3Y49_14555; pyruvate-ferredoxin/flavodoxin oxidoreductase: Q3Y49_14505. Alternatively: Pyruvate + CoA + Oxidized flavodoxin <=> Acetyl-CoA + CO2 + Reduced flavodoxin (R10866, EC 1.2.8.1). Catalysed by pyruvate-ferredoxin/flavodoxin oxidoreductase: Q3Y49_14505.
Step 4: Enzyme N6-(dihydrolipoyl)lysine <=> Enzyme N6-(lipoyl)lysine. Enzyme N6-(dihydrolipoyl)lysine + NAD+ <=> Enzyme N6-(lipoyl)lysine + NADH + H+ (R07618, EC 1.8.1.4). Catalysed by dihydrolipoyl dehydrogenase: Q3Y49_13525, lpdA.

[Further reactions]
beta-D-Glucose => beta-D-Glucose 6-phosphate. ATP + beta-D-Glucose <=> ADP + beta-D-Glucose 6-phosphate (R01600, EC 2.7.1.2). Catalysed by glucokinase: Q3Y49_08520.
beta-D-Glucose => beta-D-Glucose 6-phosphate. Polyphosphate + beta-D-Glucose <=> Polyphosphate + beta-D-Glucose 6-phosphate (R02187, EC 2.7.1.63). Catalysed by polyphosphate glucokinase: Q3Y49_01730.
alpha-D-Glucose 6-phosphate <=> beta-D-Glucose 6-phosphate (R02739, EC 5.3.1.9). Catalysed by glucose-6-phosphate isomerase: pgi; glucose/mannose-6-phosphate isomerase: Q3Y49_12820.
alpha-D-Glucose 6-phosphate <=> beta-D-Fructose 6-phosphate (R02740, EC 5.3.1.9). Catalysed by glucose-6-phosphate isomerase: pgi; glucose/mannose-6-phosphate isomerase: Q3Y49_12820.
Pyruvate <=> Phosphoenolpyruvate. ATP + Pyruvate + H2O <=> AMP + Phosphoenolpyruvate + Orthophosphate (R00199, EC 2.7.9.2). Catalysed by pyruvate, water dikinase: Q3Y49_01910.
Acetyl-CoA => Acetate. ATP + Acetate + CoA <=> ADP + Acetyl-CoA + Orthophosphate (R00229, EC 6.2.1.13). Catalysed by acetate---CoA ligase (ADP-forming): Q3Y49_14495.
Acetate => Acetyl-CoA. ATP + Acetate + CoA <=> AMP + Diphosphate + Acetyl-CoA (R00235, EC 6.2.1.1). Catalysed by acetyl-CoA synthetase: acs (Q3Y49_03390).
Acetaldehyde <=> Acetate. Acetaldehyde + NAD+ + H2O <=> Acetate + NADH + H+ (R00710, EC 1.2.1.3). Catalysed by aldehyde dehydrogenase (NAD+): Q3Y49_04555.
Acetaldehyde <=> Acetate. Acetaldehyde + NADP+ + H2O <=> Acetate + NADPH + H+ (R00711, EC 1.2.1.-). Catalysed by aldehyde dehydrogenase: Q3Y49_17090.
Ethanol <=> Acetaldehyde. Ethanol + NADP+ <=> Acetaldehyde + NADPH + H+ (R00746, EC 1.1.1.2). Catalysed by alcohol dehydrogenase (NADP+): Q3Y49_00175.
Ethanol <=> Acetaldehyde. Ethanol + NAD+ <=> Acetaldehyde + NADH + H+ (R00754, EC 1.1.1.1). Catalysed by alcohol dehydrogenase: Q3Y49_14300.
D-Glucose 1-phosphate => alpha-D-Glucose. D-Glucose 1-phosphate + H2O <=> alpha-D-Glucose + Orthophosphate (R00947, EC 3.1.3.10). Catalysed by glucose-1-phosphatase: Q3Y49_11100.
D-Glucose 1-phosphate <=> alpha-D-Glucose 6-phosphate (R00959, EC 5.4.2.2). Catalysed by phosphoglucomutase: Q3Y49_16175.

The pathway described above: Glycolysis / Gluconeogenesis - Marivirga harenae
KEGG pathway mhaa00010
Class: Metabolism > Carbohydrate metabolism

[Modules complete in this genome]
Glycolysis, core module involving three-carbon compounds (M00002)
Gluconeogenesis, oxaloacetate => fructose-6P (M00003)
Glycolysis (Embden-Meyerhof pathway), glucose => pyruvate (M00001)
Pyruvate oxidation, pyruvate => acetyl-CoA (M00307)
